FMN biosynthesis in Gramella jeungdoensis

Class: Cofactor biosynthesis. Proteins placed by automatic annotation (unreviewed entries).

Sub-pathway: FMN from riboflavin (ATP route)
Step 1 of 1: riboflavin kinase (EC 2.7.1.26); FAD synthase (EC 2.7.7.2). Genes: E2488_11280 (A0A4Y8ATM6)
  riboflavin + ATP = FMN + ADP + H(+) [RHEA:14357]
  FMN + ATP + H(+) = FAD + diphosphate [RHEA:17237]
